Organism: Zea mays B97
Source: MaizeGDB_E2P2_B97 E2P2 pathway table (computationally predicted pathway/genome database)

Reaction steps:
1. H2O + thiamine => H+ + 5-(2-hydroxyethyl)-4-methylthiazole + 4-amino-2-methyl-5-pyrimidinemethanol (EC 3.5.99.2)
   enzyme: aminopyrimidine aminohydrolase, encoded by Zm00018ab040430, Zm00018ab181720, Zm00018ab414570
2. ATP + 5-(2-hydroxyethyl)-4-methylthiazole => H+ + ADP + 4-methyl-5-(2-phosphooxyethyl)thiazole (EC 2.7.1.50)
   enzyme: hydroxyethylthiazole kinase, encoded by Zm00018ab358190
3. 4-methyl-5-(2-phosphooxyethyl)thiazole + 4-amino-2-methyl-5-(diphosphooxymethyl)pyrimidine + H+ => thiamine phosphate + diphosphate (EC 2.5.1.3)
   enzyme: thiamine phosphate synthase, encoded by Zm00018ab143260, Zm00018ab244130, Zm00018ab277630, Zm00018ab405320
4. thiamine phosphate + H2O => thiamine + phosphate (EC 3.1.3.100)
   enzyme: thiamine phosphate phosphatase, encoded by Zm00018ab166690
5. thiamine + ATP => H+ + thiamine diphosphate + AMP (EC 2.7.6.2)
   enzyme: thiamine diphosphokinase, encoded by Zm00018ab135870, Zm00018ab146960, Zm00018ab299120, Zm00018ab324580
6. ATP + 4-amino-2-methyl-5-pyrimidinemethanol => H+ + ADP + 4-amino-2-methyl-5-(phosphooxymethyl)pyrimidine (EC 2.7.1.49)
   no enzyme is linked to this step in the database
   follows step 1
7. 4-amino-2-methyl-5-(phosphooxymethyl)pyrimidine + ATP => 4-amino-2-methyl-5-(diphosphooxymethyl)pyrimidine + ADP (EC 2.7.4.7)
   no enzyme is linked to this step in the database

Genes (13): Zm00018ab040430, Zm00018ab181720, Zm00018ab414570, Zm00018ab358190, Zm00018ab143260, Zm00018ab244130, Zm00018ab277630, Zm00018ab405320, Zm00018ab166690, Zm00018ab135870, Zm00018ab146960, Zm00018ab299120, Zm00018ab324580

Pathway name: thiamine salvage IV (yeast)

Identifier: PWY-7356
Synonyms: thiamin salvage IV (yeast)
Pathway class: Thiamine Diphosphate Salvage
Evidence in the reference record: computational
